# Sulfur relay system - Neorhizobium sp. SOG26
KEGG pathway neo04122
Organism: Neorhizobium sp. SOG26 (Prokaryotes > Bacteria > Alphaproteobacteria > Neorhizobium)
Projected from a reference pathway through KEGG orthologs, so not all of it need apply to this organism.
Class: Genetic Information Processing > Folding, sorting and degradation

[Interactions and regulation (reference wiring, genes placed by orthology)]
* CYG48_06890 [iscS] activates CYG48_05690 [TST].
* CYG48_06890 [iscS] activates CYG48_13130 [tusA].
* moaD binds CYG48_15875 [moeB].
* moaD activates CYG48_03880 [MOCS2B].
* CYG48_06890 [iscS] activates CYG48_15875 [moeB].

[Genes]
* CYG48_06890: cysteine desulfurase [K04487; EC 2.8.1.7]
* CYG48_05690: 3-mercaptopyruvate sulfurtransferase [K01011; EC 2.8.1.1, 2.8.1.2]
* CYG48_13130: response regulator SirA [K04085; EC 2.8.1.-]
* CYG48_10520: tRNA 2-thiouridine(34) synthase MnmA [K00566; EC 2.8.1.13]
* CYG48_03880: molybdopterin synthase catalytic subunit [K03635; EC 2.8.1.12]
* CYG48_08170: GTP 3',8-cyclase MoaA [K03639; EC 4.1.99.22]
* moaD (CYG48_03885): molybdopterin converting factor subunit 1 [K03636]
* CYG48_15875: thiamine biosynthesis protein ThiF [K21029; EC 2.7.7.80]
* moaC (CYG48_07235): cyclic pyranopterin monophosphate synthase MoaC [K03637; EC 4.6.1.17]
* moaB (CYG48_01840): molybdenum cofactor biosynthesis protein B [K03638; EC 2.7.7.75]
